Protoporphyrin-IX biosynthesis in Neoasaia chiangmaiensis

Class: Porphyrin-containing compound metabolism. Proteins placed by automatic annotation (unreviewed entries).

Sub-pathway: 5-aminolevulinate from glycine
Step 1 of 1: 5-aminolevulinate synthase (EC 2.3.1.37). Genes: A0U93_10000 (A0A1U9KRA9)
  succinyl-CoA + glycine + H(+) = 5-aminolevulinate + CO2 + CoA [RHEA:12921]

Sub-pathway: coproporphyrinogen-III from 5-aminolevulinate
Step 1 of 4: porphobilinogen synthase (EC 4.2.1.24). Genes: A0U93_04545 (A0A1U9KTW2)
  2 5-aminolevulinate = porphobilinogen + 2 H2O + H(+) [RHEA:24064]
Step 2 of 4: hydroxymethylbilane synthase (EC 2.5.1.61). Genes: hemC (A0U93_03500, A0A1U9KMZ0)
  4 porphobilinogen + H2O = hydroxymethylbilane + 4 NH4(+) [RHEA:13185]
Step 4 of 4: uroporphyrinogen decarboxylase (EC 4.1.1.37). Genes: hemE (A0U93_08765, A0A1U9KQK6)
  uroporphyrinogen III + 4 H(+) = coproporphyrinogen III + 4 CO2 [RHEA:19865]

Sub-pathway: protoporphyrinogen-IX from coproporphyrinogen-III (O2 route)
Step 1 of 1: coproporphyrinogen oxidase (EC 1.3.3.3). Genes: hemF (A0U93_03435, A0A1U9KMW4)
  coproporphyrinogen III + O2 + 2 H(+) = protoporphyrinogen IX + 2 CO2 + 2 H2O [RHEA:18257]

Sub-pathway: protoporphyrin-IX from protoporphyrinogen-IX
Step 1 of 1. Genes: A0U93_08775 (A0A1U9KQ96)
  protoporphyrinogen IX + 3 A = protoporphyrin IX + 3 AH2 [RHEA:62000]
